Photosynthesis > photophosphorylation > photosystem II > assembly > protein-folding catalyst (FKBP20-2)
Trochodendron aralioides, MapMan bin assignment (PLAZA 5.0)

Identifier: 1.1.1.3.26
Parent bin: Photosynthesis > photophosphorylation > photosystem II > assembly

Genes assigned to this bin (1):
- TAR375G1119
